Fructose and mannose metabolism in Brettanomyces bruxellensis
Subsystem of Dekkera_bruxellensis (Yeast-Species-GEMs, originalModels), a genome-scale metabolic model of Brettanomyces bruxellensis. It holds 18 reactions and 20 genes.

1. D-fructose 1-phosphate D-glyceraldehyde-3-phosphate-lyase, EC 4.1.2.13
   D-fructose 1-phosphate <-> D-glyceraldehyde + dihydroxyacetone phosphate  (cytoplasm)
   Genes: FBA1

2. fructose-bisphosphate aldolase, EC 4.1.2.13
   D-fructose 1,6-bisphosphate <-> dihydroxyacetone phosphate + glyceraldehyde 3-phosphate  (cytoplasm)
   Genes: FBA1

3. sedoheptulose 1,7-bisphosphate D-glyceraldehyde-3-phosphate-lyase, EC 4.1.2.13
   sedoheptulose 1,7-bisphosphate <-> D-erythrose 4-phosphate + dihydroxyacetone phosphate  (cytoplasm)
   Genes: FBA1

4. triose-phosphate isomerase, EC 5.3.1.1
   dihydroxyacetone phosphate <-> glyceraldehyde 3-phosphate  (cytoplasm)
   Genes: TPI1

5. D-sorbitol dehydrogenase (D-fructose producing), EC 1.1.1.14
   D-glucitol + NAD -> D-fructose + H+ + NADH  (cytoplasm)
   Genes: SOR2 or SOR1

6. hexokinase (D-fructose:ATP), EC 2.7.1.1
   ATP + D-fructose -> ADP + D-fructose 6-phosphate + H+  (cytoplasm)
   Genes: YLR446W or HXK1 or HXK2

7. 6-phosphofructo-2-kinase, EC 2.7.1.105
   ATP + D-fructose 6-phosphate -> ADP + beta-D-fructose 2,6-bisphosphate + H+  (cytoplasm)
   Genes: PFK26 or PFK27

8. fructose-2,6-bisphosphate 2-phosphatase, EC 3.1.3.46
   beta-D-fructose 2,6-bisphosphate + H2O -> D-fructose 6-phosphate + phosphate  (cytoplasm)
   Genes: YLR345W or FBP26

9. mannose-6-phosphate isomerase, EC 5.3.1.8
   D-mannose 6-phosphate <-> D-fructose 6-phosphate  (cytoplasm)
   Genes: PMI40

10. phosphofructokinase, EC 2.7.1.11
   ATP + D-fructose 6-phosphate -> ADP + D-fructose 1,6-bisphosphate + H+  (cytoplasm)
   Genes: PFK2 or (PFK1 and PFK2)

11. fructose-bisphosphatase, EC 3.1.3.11
   D-fructose 1,6-bisphosphate + H2O -> D-fructose 6-phosphate + phosphate  (cytoplasm)
   Genes: FBP1

12. dihydroxyacetone kinase, EC 2.7.1.28, 2.7.1.29
   ATP + glycerone -> ADP + dihydroxyacetone phosphate + H+  (cytoplasm)
   Genes: DAK2 or DAK1

13. hexokinase (D-glucose:ATP), EC 2.7.1.1, 2.7.1.2
   ATP + D-glucose -> ADP + D-glucose 6-phosphate + H+  (cytoplasm)
   Genes: YLR446W or GLK1 or HXK1 or HXK2

14. hexokinase (D-mannose:ATP), EC 2.7.1.1
   ATP + D-mannose -> ADP + D-mannose 6-phosphate + H+  (cytoplasm)
   Genes: YLR446W or HXK1 or HXK2

15. phosphomannomutase, EC 5.4.2.8
   D-mannose 1-phosphate <-> D-mannose 6-phosphate  (cytoplasm)
   Genes: SEC53

16. L-sorbitol dehydrogenase (L-sorbose-producing), EC 1.1.1.14
   L-glucitol + NAD -> H+ + L-sorbose + NADH  (cytoplasm)
   Genes: SOR1

17. mannose-1-phosphate guanylyltransferase, EC 2.7.7.13
   D-mannose 1-phosphate + GTP + H+ -> diphosphate + GDP-alpha-D-mannose  (cytoplasm)
   Genes: PSA1

18. phosphofructokinase (s7p), EC 2.7.1.11
   ATP + sedoheptulose 7-phosphate -> ADP + H+ + sedoheptulose 1,7-bisphosphate  (cytoplasm)
   Genes: PFK2 or (PFK1 and PFK2)